Organism: Hallella colorans. Proteins placed by automatic annotation (unreviewed entries).

Sub-pathway: 1-deoxy-D-xylulose 5-phosphate from D-glyceraldehyde 3-phosphate and pyruvate
Step 1 of 1: 1-deoxy-D-xylulose-5-phosphate synthase (EC 2.2.1.7). Genes: dxs (C7379_10561, A0A2U0UH17)
  D-glyceraldehyde 3-phosphate + pyruvate + H(+) = 1-deoxy-D-xylulose 5-phosphate + CO2 [RHEA:12605]

Pathway: 1-deoxy-D-xylulose 5-phosphate biosynthesis (metabolic intermediate biosynthesis) in Hallella colorans.
